Nitrate reduction (assimilation) in Bacillus fungorum

Class: Nitrogen metabolism. Proteins placed by automatic annotation (unreviewed entries).

Other members. Genes: CO726_19005 (A0A2G6QAH6)
